Organism: Rhodospirillum centenum SW. Proteins placed by automatic annotation (unreviewed entries).

Member: 3-deoxy-8-phosphooctulonate synthase (EC 2.5.1.55). Genes: kdsA (RC1_0115, B6IQ28)
  D-arabinose 5-phosphate + phosphoenolpyruvate + H2O = 3-deoxy-alpha-D-manno-2-octulosonate-8-phosphate + phosphate [RHEA:14053]

Pathway: lipopolysaccharide biosynthesis (bacterial outer membrane biogenesis) in Rhodospirillum centenum SW.
